MapMan bin: Secondary metabolism > phenolics > p-coumaroyl-CoA biosynthesis
Species: Brassica oleracea
Database: MapMan bin assignment (PLAZA 5.0)
Identifier: 9.2.1
Parent bin: Secondary metabolism > phenolics
Child terms with annotated genes: Secondary metabolism > phenolics > p-coumaroyl-CoA biosynthesis > phenylalanine ammonia lyase activity (15); Secondary metabolism > phenolics > p-coumaroyl-CoA biosynthesis > cinnamate 4-hydroxylase (C4H) (5); Secondary metabolism > phenolics > p-coumaroyl-CoA biosynthesis > p-coumarate:CoA ligase (4CL) (5)

Secondary metabolism > phenolics > p-coumaroyl-CoA biosynthesis > phenylalanine ammonia lyase activity (15):
- BolC4t25539H
- BolC5t34439H
- BolC4t22135H
- BolC4t22683H
- BolC6t36782H
- BolC4t26629H
- BolC3t15291H
- BolC4t28059H
- BolC5t30119H
- BolC6t37294H
- BolC6t40422H
- BolC8t50456H
- BolC6t36097H
- BolC8t52029H
- BolC8t51098H

Secondary metabolism > phenolics > p-coumaroyl-CoA biosynthesis > cinnamate 4-hydroxylase (C4H) (5):
- BolC3t14389H
- BolC3t14391H
- BolC4t23544H
- BolC4t27444H
- BolC4t27445H

Secondary metabolism > phenolics > p-coumaroyl-CoA biosynthesis > p-coumarate:CoA ligase (4CL) (5):
- BolC3t17440H
- BolC6t36477H
- BolC5t32974H
- BolC5t32977H
- BolC6t38989H
